Xylan degradation in Limnovirga soli

Class: Glycan degradation. Proteins placed by automatic annotation (unreviewed entries).

Other members. Genes: GD597_19855 (A0A8J8FK04)
